Organism: Spirodela polyrhiza
Source: SpirodelaCyc enzyme list, placed on PMN pathways by enzyme name (computationally predicted pathway/genome database)

Reaction steps:
1. oleoyl-CoA + H2O => H+ + oleate + coenzyme A (EC 3.1.2.2)
   no enzyme is linked to this step in the database
2. oleate + dioxygen + a reduced [NADPH-hemoprotein reductase] => 18-hydroxyoleate + an oxidized [NADPH-hemoprotein reductase] + H2O (EC 1.14.14.80)
   no enzyme is linked to this step in the database
3. 18-hydroxyoleate + NADP+ => 18-oxo-oleate + NADPH + H+ (EC 1.1.1)
   enzyme: 18-hydroxyoleate dehydrogenase, encoded by SPIPO0G0174400, SPIPO21G0026600
4. 18-oxo-oleate + NADP+ + H2O => α,ω-9Z-octadecenedioate + NADPH + 2 H+ (EC 1.2.1)
   no enzyme is linked to this step in the database
5. a hydroperoxy-fatty-acyl-[lipid] + oleate => 9,10-epoxystearate + a hydroxy-fatty-acyl-[lipid] (EC 1.11.2.3)
   no enzyme is linked to this step in the database
   follows step 1
6. 9,10-epoxystearate + dioxygen + a reduced [NADPH-hemoprotein reductase] => 9,10-epoxy-18-hydroxystearate + H2O + an oxidized [NADPH-hemoprotein reductase] (EC 1.14.14.80)
   no enzyme is linked to this step in the database
7. a hydroperoxy-fatty-acyl-[lipid] + 18-hydroxyoleate => 9,10-epoxy-18-hydroxystearate + a hydroxy-fatty-acyl-[lipid] (EC 1.11.2.3)
   no enzyme is linked to this step in the database
   follows step 2
8. 9,10-epoxy-18-hydroxystearate + H2O => 9,10,18-trihydroxystearate (EC 3.3.2)
   no enzyme is linked to this step in the database
   follows step 6
9. 9,10-epoxystearate + H2O => (9R,10S)-dihydroxystearate (EC 3.3.2)
   no enzyme is linked to this step in the database
   follows step 5
10. (9R,10S)-dihydroxystearate + dioxygen + a reduced [NADPH-hemoprotein reductase] => 9,10,18-trihydroxystearate + H2O + an oxidized [NADPH-hemoprotein reductase] (EC 1.14.14.80)
   no enzyme is linked to this step in the database
11. palmitoyl-CoA + H2O => H+ + palmitate + coenzyme A (EC 3.1.2.2)
   enzyme: palmitoyl-CoA thioesterase, encoded by SPIPO4G0085300, SPIPO4G0077800, SPIPO11G0053600, SPIPO11G0053500
12. palmitate + dioxygen + a reduced [NADPH-hemoprotein reductase] => 16-hydroxypalmitate + an oxidized [NADPH-hemoprotein reductase] + H2O (EC 1.14.14.80)
   no enzyme is linked to this step in the database
13. 16-hydroxypalmitate + NADP+ => H+ + 16-oxo-palmitate + NADPH (EC 1.1.1)
   enzyme: 16-hydroxypalmitate dehydrogenase, encoded by SPIPO0G0174400, SPIPO21G0026600
14. 16-oxo-palmitate + NADP+ + H2O => 2 H+ + hexadecanedioate + NADPH (EC 1.2.1)
   no enzyme is linked to this step in the database
15. 16-hydroxypalmitate + coenzyme A + ATP => 16-hydroxypalmitoyl-CoA + diphosphate + AMP (EC 6.2.1.3)
   no enzyme is linked to this step in the database
   follows step 12
16. 16-hydroxypalmitoyl-CoA + NADPH + dioxygen + H+ => 10,16-dihydroxypalmitoyl-CoA + NADP+ + H2O (EC 1.14.13)
   no enzyme is linked to this step in the database

Genes (6): SPIPO0G0174400, SPIPO21G0026600, SPIPO4G0085300, SPIPO4G0077800, SPIPO11G0053600, SPIPO11G0053500

Pathway name: cutin biosynthesis

Identifier: PWY-321
Synonyms: cutin monomer biosynthesis
Pathway class: Epidermal Structures; Fatty Acid and Lipid Biosynthesis
Evidence in the reference record: experimental
References: PMID 18440267, 11493698, 17868380, 16404574

Summary (from the reference record of this pathway):
Above-ground epidermal surfaces of vascular plants are covered by a lipophilic layer known as the cuticle. The cuticle functions as a barrier to control the movement of gas, water and solute, as well as plant pathogens. Plant cuticles are composed of cutin and cuticular wax. Cutin is a polymer comprised of cutin monomers that are attached to each other by an ester linkage. Cutin monomers include C16 and C18 fatty acids and their derivatives, and glycerol. Among the fatty acid derivatives, ω-hydroxy-, polyhydroxy-, and epoxy-fatty acids are typical cutin monomers. α,ω-dicarboxylic acids are signatures of suberin (see suberin monomers biosynthesis), and are generally found in trace level in cutin. However, they count for more than 50% of cutin monomers in Arabidopsis. Among the enzymes characterized for the pathway, the Arabidopsis CYP86A8 and CYP94C1 both catalyze ω:-hydroxylation of fatty acids. However they displayed distinct substrate specificities. While, CYP86A8 was capable hydroxylate palmitate and stearate, but not expoxy fatty acids[PMID 11493698], CYP94C1 more effectively metabolized the latter[PMID 17868380]. A CYP P450 activity detected in soybean also had preference towards fatty acid epoxides.
